Disassembly of the destruction complex and recruitment of AXIN to the membrane

Organism: Mus musculus
Source: Reactome R-MMU-4641262; GO: canonical Wnt signaling pathway (GO:0060070)

Inferred computationally, by protein orthology, from the curated human pathway; names of forms and residue numbers follow that pathway's proteins.

References, PMID: 10581160, 11336703, 19619488, 15084453, 22363759, 16341017, 17318175, 17569865, 15459103, 18234723, 14551908, 14731402, 10421629, 19759537, 10647780

Parent pathway: TCF dependent signaling in response to WNT

Steps, following the curated links (steps without a link are placed after those that make their inputs):

(1) Beta-catenin is released from the destruction complex
Equation: CTNNB1:AXIN:GSK3:CK1alpha:ub-APC:PP2A:AMER1 complex → CTNNB1 + AMER1 + Csnk1a1 + K63polyUb-APC + GSK3B:AXIN1 + PP2A
Compartment: cytosol
Activators (+): WNT:FZD:p10S/T-LRP5/6:DVL:AXIN:GSK3B [plasma membrane]
Where:
  CTNNB1:AXIN:GSK3:CK1alpha:ub-APC:PP2A:AMER1 complex = complex of CTNNB1, AXIN:GSK3:CK1alpha:ub-APC:PP2A:AMER1 complex
  AXIN:GSK3:CK1alpha:ub-APC:PP2A:AMER1 complex = complex of GSK3B, AXIN1, AMER1, Csnk1a1, K63polyUb-APC, PP2A
  K63polyUb-APC: with ubiquitinylated lysine
  PP2A = complex of PP2A regulatory subunit B56, PP2A-subunit A, PP2A-catalytic subunit C
  PP2A regulatory subunit B56 = any of Ppp2r5a, Ppp2r5b, Ppp2r5d, Ppp2r5c, Ppp2r5e
  PP2A-subunit A = any of PP2A A subunit (Ppp2r1a), Ppp2r1b
  PP2A-catalytic subunit C = any of PPP2CA, PPP2CB
  GSK3B:AXIN1 = complex of GSK3B, AXIN1
  WNT:FZD:p10S/T-LRP5/6:DVL:AXIN:GSK3B = complex of p10S/T-LRP5/6, canonical WNTs, pp-DVL, canonical FZD receptors, GSK3B:AXIN1
  p10S/T-LRP5/6 = any of phospho-Lrp5 {5 x O-phospho-L-serine, 5 x O-phospho-L-threonine}, phospho-Lrp6 {O-phospho-L-serine at 1490, O-phospho-L-threonine at 1479, O-phospho-L-threonine at 1493, 3 x O-phospho-L-threonine, 4 x O-phospho-L-serine}
  canonical WNTs = any of N4GlycoAsn-PalmS WNT1, N4GlycoAsn-PalmS WNT3A, N4GlycoAsn-PalmS WNT8A, N4GlycoAsn-PalmS WNT8B
  N4GlycoAsn-PalmS WNT1: with N4-glycosyl-L-asparagine, O-palmitoleyl-L-serine at 224
  N4GlycoAsn-PalmS WNT3A: with N4-glycosyl-L-asparagine, O-palmitoleyl-L-serine at 209
  N4GlycoAsn-PalmS WNT8A: with N4-glycosyl-L-asparagine, O-palmitoleyl-L-serine at 186
  N4GlycoAsn-PalmS WNT8B: with N4-glycosyl-L-asparagine, O-palmitoleyl-L-serine at 186
  pp-DVL = any of phospho-Dvl1 {2 x phosphorylated residue}, phospho-Dvl2, phospho-Dvl3
  phospho-Dvl2: with 2 x phosphorylated residue
  phospho-Dvl3: with 2 x phosphorylated residue
  canonical FZD receptors = any of FZD1, FZD2
References, PMID: 21252990, 19107203, 17529994, 21183076, 10421629, 23256519, 21183070, 18339531, 17318175, 17569865
Followed by: step 2
Leads on, in another pathway, to: Beta-catenin translocates to the nucleus (in TCF dependent signaling in response to WNT)

(2) DVL recruits GSK3beta:AXIN1 to the receptor complex
Equation: WNT:FZD:LRP5/6:DVL [plasma membrane] + GSK3B:AXIN1 [cytosol] → WNT:FZD:LRP5/6:DVL:AXIN:GSK3B [plasma membrane]
Where:
  WNT:FZD:LRP5/6:DVL = complex of WNT:FZD:LRP5/6, pp-DVL
  WNT:FZD:LRP5/6 = complex of canonical WNTs, canonical FZD receptors, LRP5/6
  LRP5/6 = any of LRP6, LRP5
  WNT:FZD:LRP5/6:DVL:AXIN:GSK3B = complex of WNT:FZD:LRP5/6:DVL, GSK3B:AXIN1
References, PMID: 18077588, 11336703, 17529994, 17569865
Followed by: step 3

(3) Phosphorylation of LRP5/6 cytoplasmic domain by membrane-associated GSK3beta
Equation: 5 ATP [cytosol] + WNT:FZD:LRP5/6:DVL:AXIN:GSK3B [plasma membrane] → 5 ADP [cytosol] + WNT:FZD:p5S/T-LRP5/6:DVL:AXIN:GSK3B [plasma membrane]
Enzyme or catalyst: WNT:FZD:LRP5/6:DVL:AXIN:GSK3B [plasma membrane], protein serine/threonine kinase activity (active unit: GSK3B) (EC 2.7.11.-)
Where:
  WNT:FZD:p5S/T-LRP5/6:DVL:AXIN:GSK3B = complex of canonical WNTs, pp-DVL, canonical FZD receptors, p5S/T-LRP5/6, GSK3B:AXIN1
  p5S/T-LRP5/6 = any of phospho-Lrp5 {3 x O-phospho-L-serine, 2 x O-phospho-L-threonine}, phospho-Lrp6 {O-phospho-L-serine at 1490, 2 x O-phospho-L-serine, 2 x O-phospho-L-threonine}
References, PMID: 15084453, 14731402, 18362152, 16341017

(4) WNT3A stimulates the caveolin-dependent internalization of FZD5:p-LRP6
Equation: WNT3A:FZD5:p-LRP6:GSK3B:AXIN:CAV1 [plasma membrane] → WNT3A:FZD5:p-LRP6:GSK3B:AXIN:CAV1 [early endosome membrane]
Where:
  WNT3A:FZD5:p-LRP6:GSK3B:AXIN:CAV1 = complex of FZD5, CAV1, phospho-Lrp6 {O-phospho-L-serine at 1490, O-phospho-L-threonine at 1479, O-phospho-L-threonine at 1493, 3 x O-phospho-L-threonine, 4 x O-phospho-L-serine}, N4GlycoAsn-PalmS WNT3A, GSK3B:AXIN1
References, PMID: 18606139, 16890161

(5) FRAT proteins bind GSK3beta
Equation: GSK3B + FRAT1,2 → FRAT1,2:GSK3beta
Compartment: cytosol
Where:
  FRAT1,2 = any of FRAT2, FRAT1
  FRAT1,2:GSK3beta = complex of GSK3B, FRAT1,2
References, PMID: 9635432, 10428961, 15681612, 15073180, 11861647, 11738041, 10481074, 10684251, 9034327, 11707456, 16082208, 19802005, 23074275, 12554650

Participating genes (30): Amer1, Apc, Axin1, Cav1, Csnk1a1, Ctnnb1, Dvl1, Dvl2, Dvl3, Frat1, Frat2, Fzd1, Fzd2, Fzd5, Gsk3b, Lrp5, Lrp6, Ppp2ca, Ppp2cb, Ppp2r1a, Ppp2r1b, Ppp2r5a, Ppp2r5b, Ppp2r5c, Ppp2r5d, Ppp2r5e, Wnt1, Wnt3a, Wnt8a, Wnt8b